Organism: Cedecea lapagei. Proteins placed by automatic annotation (unreviewed entries).

Sub-pathway: lipid IV(A) from (3R)-3-hydroxytetradecanoyl-[acyl-carrier-protein] and UDP-N-acetyl-alpha-D-glucosamine
Step 1 of 6: acyl-[acyl-carrier-protein]--UDP-N-acetylglucosamine O-acyltransferase (EC 2.3.1.129). Genes: lpxA_2 (NCTC11466_03746, A0A3S4IQK5)
  a (3R)-hydroxyacyl-[ACP] + UDP-N-acetyl-alpha-D-glucosamine = a UDP-3-O-[(3R)-3-hydroxyacyl]-N-acetyl-alpha-D-glucosamine + holo-[ACP] [RHEA:67812]
Step 2 of 6: UDP-3-O-acyl-N-acetylglucosamine deacetylase (EC 3.5.1.108). Genes: lpxC (NCTC11466_03825, A0A447V6M1)
  a UDP-3-O-[(3R)-3-hydroxyacyl]-N-acetyl-alpha-D-glucosamine + H2O = a UDP-3-O-[(3R)-3-hydroxyacyl]-alpha-D-glucosamine + acetate [RHEA:67816]
Step 3 of 6: UDP-3-O-(3-hydroxymyristoyl)glucosamine N-acyltransferase (EC 2.3.1.191). Genes: lpxD (NCTC11466_03748, A0A447V6F1)
  a UDP-3-O-[(3R)-3-hydroxyacyl]-alpha-D-glucosamine + a (3R)-hydroxyacyl-[ACP] = a UDP-2-N,3-O-bis[(3R)-3-hydroxyacyl]-alpha-D-glucosamine + holo-[ACP] + H(+) [RHEA:53836]
  UDP-3-O-[(3R)-3-hydroxytetradecanoyl]-alpha-D-glucosamine + (3R)-hydroxytetradecanoyl-[ACP] = UDP-2-N,3-O-bis[(3R)-3-hydroxytetradecanoyl]-alpha-D-glucosamine + holo-[ACP] + H(+) [RHEA:17817]
Step 4 of 6: UDP-2,3-diacylglucosamine diphosphatase (EC 3.6.1.54). Genes: lpxH (NCTC11466_01127, A0A3S4ICI9)
  UDP-2-N,3-O-bis[(3R)-3-hydroxytetradecanoyl]-alpha-D-glucosamine + H2O = 2-N,3-O-bis[(3R)-3-hydroxytetradecanoyl]-alpha-D-glucosaminyl 1-phosphate + UMP + 2 H(+) [RHEA:25213]
Step 5 of 6: lipid-A-disaccharide synthase (EC 2.4.1.182). Genes: lpxB (NCTC11466_03745, A0A447V6E3)
  a lipid X + a UDP-2-N,3-O-bis[(3R)-3-hydroxyacyl]-alpha-D-glucosamine = a lipid A disaccharide + UDP + H(+) [RHEA:67828]
  2-N,3-O-bis[(3R)-3-hydroxytetradecanoyl]-alpha-D-glucosaminyl 1-phosphate + UDP-2-N,3-O-bis[(3R)-3-hydroxytetradecanoyl]-alpha-D-glucosamine = lipid A disaccharide (E. coli) + UDP + H(+) [RHEA:22668]
Step 6 of 6: tetraacyldisaccharide 4'-kinase (EC 2.7.1.130). Genes: lpxK (NCTC11466_03029, A0A3S4MGM4)
  a lipid A disaccharide + ATP = a lipid IVA + ADP + H(+) [RHEA:67840]

Pathway: lipid IV(A) biosynthesis (glycolipid biosynthesis) in Cedecea lapagei.
